Pathway: Starch and sucrose metabolism - Clostridium kluyveri DSM 555
KEGG pathway ckl00500
Organism: Clostridium kluyveri DSM 555 (Prokaryotes > Bacteria > Clostridia > Clostridium)
The steps and any description are KEGG's general ones. This genome's genes are matched to them by orthology.
Class: Metabolism > Carbohydrate metabolism

## Glycogen biosynthesis, glucose-1P => glycogen/starch (module M00854, complete in this genome)
1) D-Glucose 1-phosphate => UDP-glucose. UTP + D-Glucose 1-phosphate <=> Diphosphate + UDP-glucose (R00289, EC 2.7.7.9). Catalysed by UTP--glucose-1-phosphate uridylyltransferase: galU (CKL_3178), CKL_3363.
2) UDP-glucose => Amylose. Reaction R00292. No gene is listed for this step.
3) From the substrate of step 1: D-Glucose 1-phosphate => ADP-glucose. ATP + D-Glucose 1-phosphate <=> Diphosphate + ADP-glucose (R00948, EC 2.7.7.27). Catalysed by glucose-1-phosphate adenylyltransferase: glgD (CKL_3493), glgC (CKL_3494).
4) ADP-glucose => Amylose. ADP-glucose + Amylose <=> ADP + Amylose (R02421, EC 2.4.1.21). Catalysed by starch synthase: glgA (CKL_3497).
5) Amylose <=> Starch (R02110, EC 2.4.1.18). Catalysed by 1,4-alpha-glucan branching enzyme: glgB (CKL_3498); 1,4-alpha-glucan branching enzyme: CKL_3332.

## Glycogen degradation, glycogen => glucose-6P (module M00855, partly present)
1) Starch => D-Glucose 1-phosphate. Starch + Orthophosphate <=> Amylose + D-Glucose 1-phosphate (R02111, EC 2.4.1.1). Catalysed by glycogen phosphorylase: CKL_1780, glgP (CKL_3496); pullulanase: CKL_3489.
2) D-Glucose 1-phosphate <=> D-Glucose 6-phosphate (R08639, EC 5.4.2.2). Catalysed by phosphoglucomutase: pgm2 (CKL_3180).

## Further reactions
- D-Glucose => D-Glucose 6-phosphate. ATP + D-Glucose <=> ADP + D-Glucose 6-phosphate (R00299, EC 2.7.1.2). Catalysed by glucokinase: CKL_1597.
- D-Glucose 6-phosphate <=> D-Fructose 6-phosphate (R00771, EC 5.3.1.9). Catalysed by glucose-6-phosphate isomerase: pgi (CKL_3491).
- alpha,alpha-Trehalose => alpha,alpha'-Trehalose 6-phosphate. alpha,alpha-Trehalose + Protein N(pi)-phospho-L-histidine <=> alpha,alpha'-Trehalose 6-phosphate + Protein histidine (R02780, EC 2.7.1.201). Catalysed by sugar PTS system EIIA component: CKL_3586.
- Starch <=> Dextrin + Maltose (R02112, EC 3.2.1.133). Catalysed by cyclomaltodextrinase / maltogenic alpha-amylase / neopullulanase: apu (CKL_3495).
- Maltose => D-Glucose. Maltose + H2O <=> 2 D-Glucose (R00028, EC 3.2.1.20). Catalysed by alpha-glucosidase: malL (CKL_1598).
- Maltose => Maltose 6'-phosphate. Protein N(pi)-phospho-L-histidine + Maltose <=> Protein histidine + Maltose 6'-phosphate (R04111, EC 2.7.1.208). Catalysed by sugar PTS system EIIA component: CKL_3586.
- Cyclomaltodextrin => Maltodextrin. Cyclomaltodextrin + H2O <=> Maltodextrin (R03122, EC 3.2.1.54). Catalysed by cyclomaltodextrinase / maltogenic alpha-amylase / neopullulanase: apu.
- Maltodextrin => Maltose. Maltodextrin + H2O <=> Maltose (R11262, EC 3.2.1.133). Catalysed by cyclomaltodextrinase / maltogenic alpha-amylase / neopullulanase: apu.
- Sucrose => D-Glucose + D-Fructose. Sucrose + H2O <=> D-Fructose + D-Glucose (R00801, EC 3.2.1.20). Catalysed by alpha-glucosidase: malL.

## Modules complete in this genome
- Glycogen biosynthesis, glucose-1P => glycogen/starch (M00854)
